Organism: Adhaeribacter swui. Proteins placed by automatic annotation (unreviewed entries).

Other members. Genes: HUW51_02515 (A0A7G7G3B7)

Pathway: glycosylphosphatidylinositol-anchor biosynthesis (glycolipid biosynthesis) in Adhaeribacter swui.
